Organism: Oropetium thomaeum
Source: MapMan bin assignment (PLAZA 5.0)

Genes assigned to this bin (10):
Ot_Chr1_g20946, Ot_Chr2_g17607, Ot_Chr2_g23443, Ot_Chr3_g18024, Ot_Chr4_g01200, Ot_Chr4_g01246, Ot_Chr5_g15199, Ot_Chr6_gn37329, Ot_Chr7_g16687, Ot_Chr9_gn39274

MapMan bin: Solute transport > primary active transport > P-type ATPase superfamily > P4 family > phospholipid flippase complex > P4-type ATPase component ALA
Identifier: 24.1.2.4.1.1
Parent bin: Solute transport > primary active transport > P-type ATPase superfamily > P4 family > phospholipid flippase complex
